Caprolactam degradation in Equus caballus
Subsystem of Path2Models BMID000000140317, a genome-scale metabolic model of Equus caballus. It holds 2 reactions and 4 genes.
The model assigns no subsystems; reactions are grouped by the KEGG pathway of their KEGG reaction, so a group may be only a fragment of its pathway. Arrows are two-way because the pipeline did not curate directions.

- H2O + 2,3-didehydroadipoyl-CoA <-> 3-hydroxyadipyl-CoA in the intracellular. (3S)-3-hydroxyacyl-CoA hydro-lyase (EC 4.2.1.17), encoded by ECHS1 or EHHADH or HADHA.
- H(+) + NADH(2-) + 3-oxoadipyl-CoA(5-) <-> 3-hydroxyadipyl-CoA + NAD(+) in the intracellular. (S)-3-hydroxyacyl-CoA:NAD+ oxidoreductase (EC 1.1.1.157, 1.1.1.35), encoded by EHHADH or HADH.

Genes: ECHS1, EHHADH, HADHA, HADH